Teichoic acid biosynthesis - Thermococcus cleftensis
KEGG pathway thm00552
Organism: Thermococcus cleftensis (Prokaryotes > Archaea > Methanobacteriota > Thermococcus)
Projected from a reference pathway through KEGG orthologs, so not all of it need apply to this organism.
Class: Metabolism > Glycan biosynthesis and metabolism

[Reactions]
- di-trans,poly-cis-Undecaprenyl diphosphate => di-trans,poly-cis-Undecaprenyl phosphate. di-trans,poly-cis-Undecaprenyl diphosphate + H2O <=> di-trans,poly-cis-Undecaprenyl phosphate + Orthophosphate (R05627, EC 3.6.1.27). Catalysed by undecaprenyl-diphosphatase: CL1_0290.
